# Starch and sucrose metabolism - Amycolatopsis sp. YIM 10
KEGG pathway amyy00500
Organism: Amycolatopsis sp. YIM 10 (Prokaryotes > Bacteria > Actinomycetota > Amycolatopsis)
Genes are placed on KEGG's reference pathway by orthology. The organism may not use every step.
Class: Metabolism > Carbohydrate metabolism

Glycogen biosynthesis, glucose-1P => glycogen/starch (module M00854, complete in this genome):
Step 1: D-Glucose 1-phosphate => UDP-glucose. UTP + D-Glucose 1-phosphate <=> Diphosphate + UDP-glucose (R00289, EC 2.7.7.9). Catalysed by UTP--glucose-1-phosphate uridylyltransferase: gtaB (YIM_04445).
Step 2: UDP-glucose => Amylose. UDP-glucose + Amylose <=> UDP + Amylose (R00292, EC 2.4.1.11). Catalysed by glycogen synthase: YIM_09435.
Step 3: From the substrate of step 1: D-Glucose 1-phosphate => ADP-glucose. Reaction R00948. No gene is listed for this step.
Step 4: ADP-glucose => Amylose. Reaction R02421. No gene is listed for this step.
Step 5: Amylose <=> Starch (R02110, EC 2.4.1.18). Catalysed by 1,4-alpha-glucan branching enzyme: YIM_09475.

Further reactions:
Starch => D-Glucose 1-phosphate. Starch + Orthophosphate <=> Amylose + D-Glucose 1-phosphate (R02111, EC 2.4.1.1). Catalysed by glycogen phosphorylase: malP (YIM_09140).
D-Glucose 1-phosphate => CDP-glucose. CTP + D-Glucose 1-phosphate <=> Diphosphate + CDP-glucose (R00956, EC 2.7.7.33). Catalysed by glucose-1-phosphate cytidylyltransferase: rfbF (YIM_21585).
D-Glucose => D-Glucose 6-phosphate. ATP + D-Glucose <=> ADP + D-Glucose 6-phosphate (R00299, EC 2.7.1.2). Catalysed by glucokinase: glkA2 (YIM_14120), glkA1 (YIM_03080).
alpha,alpha-Trehalose => D-Glucose + beta-D-Glucose 1-phosphate. alpha,alpha-Trehalose + Orthophosphate <=> D-Glucose + beta-D-Glucose 1-phosphate (R02727, EC 2.4.1.64). Catalysed by alpha,alpha-trehalose phosphorylase: treP (YIM_35610).
D-Glucose 6-phosphate <=> D-Fructose 6-phosphate (R00771, EC 5.3.1.9). Catalysed by glucose-6-phosphate isomerase: pgi (YIM_18070).
UDP-glucose + D-Glucose 6-phosphate => alpha,alpha'-Trehalose 6-phosphate. UDP-glucose + alpha-D-Glucose 6-phosphate <=> UDP + alpha,alpha'-Trehalose 6-phosphate (R02737, EC 2.4.1.15). Catalysed by trehalose 6-phosphate synthase: otsA (YIM_02900).
alpha,alpha-Trehalose => alpha,alpha'-Trehalose 6-phosphate. alpha,alpha-Trehalose + Protein N(pi)-phospho-L-histidine <=> alpha,alpha'-Trehalose 6-phosphate + Protein histidine (R02780, EC 2.7.1.201). Catalysed by sugar PTS system EIIA component: crr (YIM_17735).
Cellulose => Cellobiose. Cellulose + H2O <=> Cellulose + Cellobiose (R02886, EC 3.2.1.91). Catalysed by cellulose 1,4-beta-cellobiosidase: cbhA (YIM_19835).
Cellobiose => D-Glucose. Cellobiose + H2O <=> 2 D-Glucose (R00306, EC 3.2.1.21). Catalysed by beta-glucosidase: bglX3 (YIM_42920), bglB1 (YIM_05495), bglB4 (YIM_22095), bglB5 (YIM_36940), bglB6 (YIM_37180); beta-glucosidase: bglA8 (YIM_41945), bglA1 (YIM_00390), bglB2 (YIM_19805), bglB3 (YIM_19860), bglA4 (YIM_32605), bglA5 (YIM_32815), bglA2 (YIM_26205), bglA6 (YIM_36960).
6-Phospho-beta-D-glucosyl-(1,4)-D-glucose => D-Glucose 6-phosphate + D-Glucose. 6-Phospho-beta-D-glucosyl-(1,4)-D-glucose + H2O <=> D-Glucose + D-Glucose 6-phosphate (R00839, EC 3.2.1.86). Catalysed by 6-phospho-beta-glucosidase: licH1 (YIM_21270), licH2 (YIM_28055).
Cellulose => Cellodextrin. Cellulose + H2O <=> Cellulose + Cellodextrin (R11307, EC 3.2.1.4). Catalysed by endoglucanase: celI (YIM_42500), celA2 (YIM_41295), celE1 (YIM_27310), celA1 (YIM_32705), celD (YIM_19780), cel1 (YIM_19795), celB (YIM_19830), YIM_19870.
Cellodextrin => Cellobiose + D-Glucose. Cellodextrin + (n-2) H2O <=> (n-2) D-Glucose + Cellobiose (R02887, EC 3.2.1.21). Catalysed by beta-glucosidase: bglX3, bglB1, bglB4, bglB5, bglB6; beta-glucosidase: bglA8, bglA1, bglB2, bglB3, bglA4, bglA5, bglA2, bglA6.
Cellodextrin <=> Cellobiose (R11308, EC 3.2.1.4, 3.2.1.91). Catalysed by endoglucanase: celI, celA2, celE1, celA1, celD, cel1, celB, YIM_19870; cellulose 1,4-beta-cellobiosidase: cbhA.
Starch => D-Glucose. Starch + H2O <=> D-Glucose + Starch (R01790, EC 3.2.1.3). Catalysed by glucoamylase: cga3 (YIM_37225), cga1 (YIM_03340).
Maltose => D-Glucose. Maltose + H2O <=> 2 D-Glucose (R00028, EC 3.2.1.20). Catalysed by alpha-glucosidase: malL2 (YIM_39935), malL1 (YIM_39075), YIM_18660, YIM_43290.
Maltose => Maltose 6'-phosphate. Protein N(pi)-phospho-L-histidine + Maltose <=> Protein histidine + Maltose 6'-phosphate (R04111, EC 2.7.1.208). Catalysed by sugar PTS system EIIA component: crr.
Dextrin => D-Glucose. Dextrin + H2O <=> D-Glucose + Dextrin (R01791, EC 3.2.1.3). Catalysed by glucoamylase: cga3, cga1.
Sucrose => D-Glucose + D-Fructose. Sucrose + H2O <=> D-Fructose + D-Glucose (R00801, EC 3.2.1.20). Catalysed by alpha-glucosidase: malL2, malL1, YIM_18660, YIM_43290.
D-Fructose => D-Fructose 6-phosphate. ATP + D-Fructose <=> ADP + D-Fructose 6-phosphate (R00760, EC 2.7.1.4). Catalysed by fructokinase: kdgK1 (YIM_03925).
beta-D-Glucoside => D-Glucose. beta-D-Glucoside + H2O <=> D-Glucose + ROH (R03527, EC 3.2.1.21). Catalysed by beta-glucosidase: bglX3, bglB1, bglB4, bglB5, bglB6; beta-glucosidase: bglA8, bglA1, bglB2, bglB3, bglA4, bglA5, bglA2, bglA6.

Modules complete in this genome:
Glycogen biosynthesis, glucose-1P => glycogen/starch (M00854)
